Organism: Geopseudomonas guangdongensis. Proteins placed by automatic annotation (unreviewed entries).

Sub-pathway: (S)-tetrahydrodipicolinate from L-aspartate
Step 1 of 4: aspartate kinase (EC 2.7.2.4). Genes: SAMN05216580_0206 (A0A1H2E1A3)
  L-aspartate + ATP = 4-phospho-L-aspartate + ADP [RHEA:23776]
Step 2 of 4: aspartate-semialdehyde dehydrogenase (EC 1.2.1.11). Genes: asd (SAMN05216580_0166, A0A1H2E144)
  L-aspartate 4-semialdehyde + phosphate + NADP(+) = 4-phospho-L-aspartate + NADPH + H(+) [RHEA:24284]
Step 3 of 4: 4-hydroxy-tetrahydrodipicolinate synthase (EC 4.3.3.7). Genes: dapA (SAMN05216580_3001, A0A1H2IGZ8)
  L-aspartate 4-semialdehyde + pyruvate = (2S,4S)-4-hydroxy-2,3,4,5-tetrahydrodipicolinate + H2O + H(+) [RHEA:34171]
Step 4 of 4: 4-hydroxy-tetrahydrodipicolinate reductase (EC 1.17.1.8). Genes: dapB (SAMN05216580_1443, A0A1H2FWL0)
  (S)-2,3,4,5-tetrahydrodipicolinate + NADP(+) + H2O = (2S,4S)-4-hydroxy-2,3,4,5-tetrahydrodipicolinate + NADPH + H(+) [RHEA:35331]
  (S)-2,3,4,5-tetrahydrodipicolinate + NAD(+) + H2O = (2S,4S)-4-hydroxy-2,3,4,5-tetrahydrodipicolinate + NADH + H(+) [RHEA:35323]

Sub-pathway: DL-2,6-diaminopimelate from (S)-tetrahydrodipicolinate
Step 1 of 1: diaminopimelate dehydrogenase (EC 1.4.1.16). Genes: SAMN05216580_2233 (A0A1H2HBE1)
  meso-2,6-diaminopimelate + NADP(+) + H2O = (S)-2-amino-6-oxoheptanedioate + NH4(+) + NADPH + H(+) [RHEA:13561]

Sub-pathway: LL-2,6-diaminopimelate from (S)-tetrahydrodipicolinate (succinylase route)
Step 1 of 3: 2,3,4,5-tetrahydropyridine-2,6-dicarboxylate N-succinyltransferase (EC 2.3.1.117). Genes: dapD (SAMN05216580_2800, A0A1H2I8C6)
  (S)-2,3,4,5-tetrahydrodipicolinate + succinyl-CoA + H2O = (S)-2-succinylamino-6-oxoheptanedioate + CoA [RHEA:17325]
Step 3 of 3: succinyl-diaminopimelate desuccinylase (EC 3.5.1.18). Genes: dapE (SAMN05216580_2805, A0A1H2I8M7)
  N-succinyl-(2S,6S)-2,6-diaminopimelate + H2O = (2S,6S)-2,6-diaminopimelate + succinate [RHEA:22608]

Sub-pathway: DL-2,6-diaminopimelate from LL-2,6-diaminopimelate
Step 1 of 1: diaminopimelate epimerase (EC 5.1.1.7). Genes: dapF (SAMN05216580_1189, A0A1H2FFV5)
  (2S,6S)-2,6-diaminopimelate = meso-2,6-diaminopimelate [RHEA:15393]

Sub-pathway: L-lysine from DL-2,6-diaminopimelate
Step 1 of 1: diaminopimelate decarboxylase (EC 4.1.1.20). Genes: lysA (SAMN05216580_1190, A0A1H2FGY9)
  meso-2,6-diaminopimelate + H(+) = L-lysine + CO2 [RHEA:15101]

Pathway: L-lysine biosynthesis via DAP pathway (amino-acid biosynthesis) in Geopseudomonas guangdongensis.
